MapMan bin: Chromatin organisation > DNA methylation > RNA-directed DNA methylation (RdDM) pathway > endoribonuclease (DCL3)
Species: Lotus japonicus
Database: MapMan bin assignment (PLAZA 5.0)
Identifier: 12.5.1.8
Parent bin: Chromatin organisation > DNA methylation > RNA-directed DNA methylation (RdDM) pathway

Genes assigned to this bin (1):
- Lj1g0021094
